# Biosynthesis of unsaturated fatty acids - Rickettsia monacensis
KEGG pathway rmc01040
Organism: Rickettsia monacensis (Prokaryotes > Bacteria > Alphaproteobacteria > Rickettsia)
The steps and any description are KEGG's general ones. This genome's genes are matched to them by orthology.
Class: Metabolism > Lipid metabolism

Reactions:
  Stearoyl-CoA => Oleoyl-CoA. Stearoyl-CoA + 2 Ferrocytochrome b5 + Oxygen + 2 H+ <=> Oleoyl-CoA + 2 Ferricytochrome b5 + 2 H2O (R02222, EC 1.14.19.1). Catalysed by stearoyl-CoA desaturase (Delta-9 desaturase): RMONA_02115.
  Palmitoyl-CoA => Palmitoleoyl-CoA. Palmitoyl-CoA + 2 Ferrocytochrome b5 + Oxygen + 2 H+ <=> Palmitoleoyl-CoA + 2 Ferricytochrome b5 + 2 H2O (R12173, EC 1.14.19.1). Catalysed by stearoyl-CoA desaturase (Delta-9 desaturase): RMONA_02115.
